MapMan bin: Chromatin organisation > post-translational histone modification > histone lysine methylation > class-I histone methyltransferase activities > PRC2 histone methylation complex > associated protein factors > chromatin-silencing modulator (ALP2)
Species: Solanum lycopersicum
Database: MapMan bin assignment (PLAZA 5.0)
Identifier: 12.3.3.2.1.2.5
Parent bin: Chromatin organisation > post-translational histone modification > histone lysine methylation > class-I histone methyltransferase activities > PRC2 histone methylation complex > associated protein factors

Genes assigned to this bin (1):
- LOC101249438 (uncharacterized LOC101249438)
